Integrated stress response (ISR) signaling pathway - Endozoicomonas montiporae
KEGG pathway emp04156
Organism: Endozoicomonas montiporae (Prokaryotes > Bacteria > other Gammaproteobacteria > Endozoicomonas)
Genes are placed on KEGG's reference pathway by orthology. The organism may not use every step.
Class: Cellular Processes > Cell growth and death

Genes
* dnaK (EZMO1_4296): molecular chaperone DnaK [K04043]
* groEL (EZMO1_1005): chaperonin GroEL [K04077; EC 5.6.1.7]
* htpG (EZMO1_2678): molecular chaperone HtpG [K04079]
* trnM2 (EZMO1_1920): tRNA Met [K14230]
* trnM14 (EZMO1_4690): tRNA Met [K14230]
